MapMan bin: Vesicle trafficking > post-Golgi trafficking > clathrin coated vesicle (CCV) machinery > AP-5 cargo adaptor complex > large subunit zeta (AP5Z)
Species: Dioscorea dumetorum
Database: MapMan bin assignment (PLAZA 5.0)
Identifier: 22.3.1.6.1
Parent bin: Vesicle trafficking > post-Golgi trafficking > clathrin coated vesicle (CCV) machinery > AP-5 cargo adaptor complex

Genes assigned to this bin (1):
- DDU509G0284
